Photosynthesis > photophosphorylation > photosystem II
Oropetium thomaeum, MapMan bin assignment (PLAZA 5.0)

Identifier: 1.1.1
Parent bin: Photosynthesis > photophosphorylation
Child terms with annotated genes: Photosynthesis > photophosphorylation > photosystem II > LHC-II complex (6); Photosynthesis > photophosphorylation > photosystem II > PS-II complex (28); Photosynthesis > photophosphorylation > photosystem II > assembly (31); Photosynthesis > photophosphorylation > photosystem II > repair and reassembly cycle (10); Photosynthesis > photophosphorylation > photosystem II > photosynthetic acclimation (34)

Photosynthesis > photophosphorylation > photosystem II > LHC-II complex (6):
Ot_Chr2_g25312, Ot_Chr7_g16522, Ot_Chr7_g16500, Ot_Chr2_g06462, Ot_Chr6_g20720, Ot_Chr4_g24571

Photosynthesis > photophosphorylation > photosystem II > PS-II complex (28):
Ot_Chr1_g02575, Ot_Chr3_g12678, Ot_Chr3_g28433, Ot_Chr4_g01293, Ot_Chr5_g03485, Ot_Chr7_g10234, Ot_Chr7_g22514, Ot_Chr7_g22531, Ot_Chr7_g27175, Ot_Chr7_gn38096, Ot_Chr7_gn38098, Ot_Chr7_gn38430, Ot_Chr9_g13785, Ot_Chr9_g14018, Ot_Un136_gn40099, Ot_Un136_gn40100, Ot_Un136_gn40106, Ot_Un136_gn40157, Ot_Un168_gn40547, Ot_Un168_gn40565, Ot_Un168_gn40579, Ot_Un168_gn40593, Ot_Un168_gn40608, Ot_Un171_gn40667, Ot_Un171_gn40668,
Ot_Un3_gn40876, Ot_Un3_gn40877, Ot_Un3_gn40915

Photosynthesis > photophosphorylation > photosystem II > assembly (31):
Ot_Chr1_g02864, Ot_Chr1_g14163, Ot_Chr1_g14227, Ot_Chr1_g14242, Ot_Chr1_g21692, Ot_Chr1_gn31141, Ot_Chr2_g05677, Ot_Chr2_g06254, Ot_Chr2_g10775, Ot_Chr2_g16315, Ot_Chr2_g28240, Ot_Chr3_g06986, Ot_Chr3_g09907, Ot_Chr3_g11884, Ot_Chr3_g13062, Ot_Chr3_g25408, Ot_Chr4_g00180, Ot_Chr4_g01241, Ot_Chr4_g08372, Ot_Chr4_g22645, Ot_Chr5_g05139, Ot_Chr5_g15374, Ot_Chr5_gn36453, Ot_Chr6_g08596, Ot_Chr6_g12189,
Ot_Chr6_gn36715, Ot_Chr7_g13370, Ot_Chr7_g16501, Ot_Chr9_g14522, Ot_Un1_g16458, Ot_Un1_gn40755

Photosynthesis > photophosphorylation > photosystem II > repair and reassembly cycle (10):
Ot_Chr1_g02671, Ot_Chr1_g11456, Ot_Chr2_g15634, Ot_Chr2_g15898, Ot_Chr4_g00708, Ot_Chr4_g22556, Ot_Chr7_g09548, Ot_Chr7_g23001, Ot_Chr9_g02404, Ot_Un1_g16424

Photosynthesis > photophosphorylation > photosystem II > photosynthetic acclimation (34):
Ot_Chr7_g13265, Ot_Chr3_g27440, Ot_Chr5_g03996, Ot_Chr4_g01127, Ot_Chr4_g26723, Ot_Chr3_gn34409, Ot_Chr1_g24909, Ot_Chr6_g01760, Ot_Chr6_g01832, Ot_Chr2_gn32445, Ot_Chr10_g21784, Ot_Chr1_g21717, Ot_Chr1_g02728, Ot_Un98_gn41175, Ot_Chr9_g02265, Ot_Chr9_gn39512, Ot_Chr4_g00937, Ot_Un52_g19551, Ot_Chr2_g05640, Ot_Chr4_g08125, Ot_Chr1_g20996, Ot_Chr3_g12920, Ot_Chr6_g20759, Ot_Chr5_g03339, Ot_Chr3_gn33670,
Ot_Chr3_g07189, Ot_Chr6_g08832, Ot_Chr5_g03349, Ot_Chr2_g16319, Ot_Chr9_g13778, Ot_Chr1_g04283, Ot_Chr1_g19137, Ot_Chr2_g17124, Ot_Chr9_g02461
